Pathway: Vasopressin-regulated water reabsorption - Myotis myotis (greater mouse-eared bat)
KEGG pathway mmyo04962
Organism: Myotis myotis (greater mouse-eared bat) (Eukaryotes > Animals > Mammals > Chiroptera)
Derived from the reference map by orthology, which does not show that the pathway is active here.
Class: Organismal Systems > Excretory system

In the kidney, the antidiuretic hormone vasopressin (AVP) is a critical regulator of water homeostasis by controlling the water movement from lumen to the interstitium for water reabsorption and adjusting the urinary water excretion. In normal physiology, AVP is secreted into the circulation by the posterior pituitary gland, in response to an increase in serum osmolality or a decrease in effective circulating volume. When reaching the kidney, AVP binds to V2 receptors on the basolateral surface of the collecting duct epithelium, triggering a G-protein-linked signaling cascade, which leads to water channel aquaporin-2 (AQP2) vesicle insertion into the apical plasma membrane. This results in higher water permeability in the collecting duct and, driven by an osmotic gradient, pro-urinary water then passes the membrane through AQP2 and leaves the cell on the basolateral side via AQP3 and AQP4 water channels, which are constitutively expressed on the basolateral side of these cells. When isotonicity is restored, reduced blood AVP levels results in AQP2 internalization, leaving the apical membrane watertight again.

Interactions and regulation (reference wiring, genes placed by orthology):
VAMP2 binds STX4.
AVP activates AVPR2.
AVPR2 activates GNAS/118663143 [GNAS].
GNAS/118663143 [GNAS] activates ADCY6/ADCY3/ADCY9.
ADCY6/ADCY3/ADCY9 activates 3',5'-Cyclic AMP.
3',5'-Cyclic AMP activates PRKACA/PRKACB.
PRKACA/PRKACB activates ARHGDIB/ARHGDIG/ARHGDIA and CREB1 group (CREB1, CREB3L3, CREB3L1, CREB3L2, CREB3, CREB3L4, CREB5).
PRKACA/PRKACB activates AQP2 by phosphorylation.
CREB1 group induces expression of AQP2.

Genes:
AVPR2 (118653877): arginine vasopressin receptor 2 [K04228]
PRKACA (118652717): cAMP-dependent protein kinase catalytic subunit alpha [K04345; EC 2.7.11.11]
PRKACB (118675444): cAMP-dependent protein kinase catalytic subunit beta isoform X1 [K04345; EC 2.7.11.11]
GNAS (118662565): guanine nucleotide-binding protein G(s) subunit alpha isoforms XLas isoform X1 [K04632]
118663143: neuroendocrine secretory protein 55-like [K04632]
DCTN1 (118668831): dynactin subunit 1 isoform X1 [K04648]
AVP (118663777): arginine vasopressin [K05242]
CREB1 (118661646): cyclic AMP-responsive element-binding protein 1 isoform X1 [K05870]
NSF (118671629): vesicle-fusing ATPase isoform X1 [K06027; EC 3.6.4.6]
RAB5A (118668224): ras-related protein Rab-5A isoform X1 [K07887]
RAB5B (118652144): ras-related protein Rab-5B [K07888]
RAB5C (118671515): ras-related protein Rab-5C isoform X1 [K07889]
RAB11A (118654150): ras-related protein Rab-11A isoform X1 [K07904]
RAB11B (118659195): ras-related protein Rab-11B isoform X1 [K07905]
ADCY3 (118669221): adenylate cyclase type 3 isoform X1 [K08043; EC 4.6.1.1]
ADCY6 (118650262): adenylate cyclase type 6 isoform X1 [K08046; EC 4.6.1.1]
ADCY9 (118656939): adenylate cyclase type 9 isoform X1 [K08049; EC 4.6.1.1]
CREB5 (118666077): cyclic AMP-responsive element-binding protein 5 isoform X1 [K09047]
CREB3L3 (118658839): cyclic AMP-responsive element-binding protein 3-like protein 3 isoform X1 [K09048]
CREB3L1 (118665089): cyclic AMP-responsive element-binding protein 3-like protein 1 [K09048]
CREB3L2 (118666355): cyclic AMP-responsive element-binding protein 3-like protein 2 [K09048]
CREB3 (118667339): cyclic AMP-responsive element-binding protein 3 isoform X1 [K09048]
CREB3L4 (118673054): cyclic AMP-responsive element-binding protein 3-like protein 4 [K09048]
AQP2 (118651822): aquaporin-2 isoform X1 [K09865]
AQP4 (118663665): aquaporin-4 [K09866]
AQP3 (118667390): aquaporin-3 [K09876]
DYNC1H1 (118659937): cytoplasmic dynein 1 heavy chain 1 [K10413]
DYNC2H1 (118664379): cytoplasmic dynein 2 heavy chain 1 isoform X1 [K10414]
DYNC1I2 (118661343): cytoplasmic dynein 1 intermediate chain 2 isoform X1 [K10415]
DYNC1I1 (118666196): cytoplasmic dynein 1 intermediate chain 1 isoform X1 [K10415]
DYNC1LI1 (118668268): cytoplasmic dynein 1 light intermediate chain 1 isoform X1 [K10416]
DYNC1LI2 (118674186): cytoplasmic dynein 1 light intermediate chain 2 isoform X1 [K10416]
DYNC2LI1 (118669053): cytoplasmic dynein 2 light intermediate chain 1 [K10417]
118653579: dynein light chain 1, cytoplasmic-like [K10418]
118660999: dynein light chain 2, cytoplasmic-like [K10418]
DYNLL2 (118671728): dynein light chain 2, cytoplasmic [K10418]
118674154: dynein light chain 1, cytoplasmic-like [K10418]
DYNLL1 (118678469): dynein light chain 1, cytoplasmic [K10418]
DCTN2 (118649618): dynactin subunit 2 isoform X1 [K10424]
DCTN4 (118658062): dynactin subunit 4 isoform X1 [K10426]
118656362: dynactin subunit 5-like [K10427]
DCTN5 (118656415): dynactin subunit 5 [K10427]
DCTN6 (118650968): dynactin subunit 6 isoform X1 [K10428]
ARHGDIB (118650238): rho GDP-dissociation inhibitor 2 isoform X1 [K12462]
ARHGDIG (118652851): rho GDP-dissociation inhibitor 3 isoform X1 [K12462]
ARHGDIA (118671663): rho GDP-dissociation inhibitor 1 [K12462]
STX4 (118656737): syntaxin-4 [K13502]
VAMP2 (118672113): vesicle-associated membrane protein 2 isoform X1 [K13504]
